Phytohormone action > gibberellin > biosynthesis > ent-kaurene synthase
Carpinus fangiana, MapMan bin assignment (PLAZA 5.0)

Identifier: 11.6.1.2
Parent bin: Phytohormone action > gibberellin > biosynthesis

Genes assigned to this bin (2):
- Cfa000393
- Cfa019375
